EMBL GEMs Streptomyces fulvoviolaceus NRRL B 2870: Vitamins and Cofactor Biosynthesis
Organism: Streptomyces fulvoviolaceus NRRL B 2870
11 reactions and 10 genes.
The model file names no subsystems; reactions are grouped by the subsystem or pathway that their identifiers have in BiGG, VMH, KEGG or MetaCyc, so a group may be only a fragment of its pathway.

- Coenzyme A + H2O => 2 H+ + Pantetheine 4'-phosphate + Adenosine 3',5'-bisphosphate in the cytosol. Acyl Carrier Protein Synthase (EC 3.6.1.-), encoded by WP_030599823.1.
- Chorismate + H+ + IMP + Phosphoenolpyruvate => CO2 + 2 Phosphate + Pyruvate + Futalosine in the cytosol. Futalosine synthase, encoded by WP_030610678.1.
- H2O + Futalosine => Hypoxanthine + De-hypoxanthine futalosine in the cytosol. Futalosine hydrolase (EC 3.2.2.26), encoded by WP_030595718.1.
- 2 S-Adenosyl-L-methionine + 2 Flavodoxin reduced + De-hypoxanthine futalosine => 2 5'-Deoxyadenosine + 2 Flavodoxin semi oxidized + 2 L-Methionine + Cyclic de-hypoxanthine futalosine in the cytosol. Dehypoxanthinylfutalosine cyclase, encoded by WP_030610648.1 or WP_030610778.1.
- Cyclic de-hypoxanthine futalosine => 1,4-Dihydroxy-2-naphthoate + D-Glyceraldehyde in the cytosol. 1,4-dihydroxy-6-naphthoate synthase, encoded by WP_030595720.1.
- 4-Amino-5-hydroxymethyl-2-methylpyrimidine + CTP => 4-Amino-2-methyl-5-phosphomethylpyrimidine + CDP + H+ in the cytosol. Hydroxymethylpyrimidine kinase (CTP), encoded by WP_078655855.1.
- 4-Amino-5-hydroxymethyl-2-methylpyrimidine + UTP => 4-Amino-2-methyl-5-phosphomethylpyrimidine + H+ + UDP in the cytosol. Hydroxymethylpyrimidine kinase (UTP), encoded by WP_078655855.1.
- 4-Amino-5-hydroxymethyl-2-methylpyrimidine + GTP => 4-Amino-2-methyl-5-phosphomethylpyrimidine + GDP + H+ in the cytosol. Hydroxymethylpyrimidine kinase (GTP), encoded by WP_078655855.1.
- 2-C-methyl-D-erythritol 2,4-cyclodiphosphate + H+ + Ferredoxin (reduced form 4:2) => 1-hydroxy-2-methyl-2-(E)-butenyl 4-diphosphate + H2O + Ferredoxin (oxidized form 4:2) in the cytosol. 2C-methyl-D-erythritol 2,4 cyclodiphosphate dehydratase, encoded by WP_030602201.1.
- D-4'-Phosphopantothenate + CTP + L-Cysteine => N-((R)-4-Phosphopantothenoyl)-L-cysteine + CDP + H+ + Phosphate in the cytosol. Phosphopantothenate-cysteine ligase (EC 6.3.2.5), encoded by WP_030607092.1.
- 3 Flavin adenine dinucleotide oxidized + Protoporphyrinogen IX => 3 Flavin adenine dinucleotide reduced + Protoporphyrin in the cytosol. Protoporphyrinogen oxidase (anaerobic, FAD), encoded by WP_030611142.1.